Organism: Chlamydomonas reinhardtii
Source: MapMan bin assignment (PLAZA 5.0)

Genes assigned to this bin (2):
- CHLRE_02g098950v5 (uncharacterized protein)
- CHLRE_02g099000v5 (uncharacterized protein)

MapMan bin: Vesicle trafficking > post-Golgi trafficking > target membrane fusion > membrane fusion complexes > Qc-type SNARE components > SYP7-group component
Identifier: 22.3.5.1.4.3
Parent bin: Vesicle trafficking > post-Golgi trafficking > target membrane fusion > membrane fusion complexes > Qc-type SNARE components
